A KEGG organism pathway
Organism: Sphingomonas rhizophila (Prokaryotes > Bacteria > Alphaproteobacteria > Sphingomonas)
Derived from the reference map by orthology, which does not show that the pathway is active here.

Genes
H9L12_12665: peptidylprolyl isomerase [K03767; EC 5.2.1.8]

Name of this pathway: Viral life cycle - HIV-1 - Sphingomonas rhizophila
KEGG pathway srhi03250
Class: Genetic Information Processing > Information processing in viruses
